A6KD29
Organism: Rattus norvegicus (translated from human by orthology)
Evidence: text mining, prediction, high-throughput screens or automatic expansion of pathway diagrams; not curated as such by hand
Identifier: A6KD29

Text-mined or predicted regulation:
1. Transcription factors without a cited paper, each regulates transcription of A6KD29: E2f4 [ARACNe-GTEx, PAZAR, DoRothEA confidence D]; Ets1, Tfap2c [PAZAR, DoRothEA confidence D]